Organism: Punica granatum
Source: MapMan bin assignment (PLAZA 5.0)

Genes assigned to this bin (1):
- PGR031G0770

MapMan bin: Coenzyme metabolism > chlorophyll metabolism > chlorophyll biosynthesis > chlorophyll synthase (CHLG)
Identifier: 7.13.1.5
Parent bin: Coenzyme metabolism > chlorophyll metabolism > chlorophyll biosynthesis
